Malonyl-CoA biosynthesis in Hymenobacter setariae

Class: Lipid metabolism. Proteins placed by automatic annotation (unreviewed entries).

Sub-pathway: malonyl-CoA from acetyl-CoA
Step 1 of 1: biotin carboxylase (EC 6.3.4.14). Genes: accC (FNT36_17190, A0A558BSB5)
  N(6)-biotinyl-L-lysyl-[protein] + hydrogencarbonate + ATP = N(6)-carboxybiotinyl-L-lysyl-[protein] + ADP + phosphate + H(+) [RHEA:13501]
Step 1 of 1: acetyl-CoA carboxytransferase (EC 2.1.3.15). Genes: accD (FNT36_14515, A0A558BVX3), accA (FNT36_00405, A0A558C1D3)
  N(6)-carboxybiotinyl-L-lysyl-[protein] + acetyl-CoA = N(6)-biotinyl-L-lysyl-[protein] + malonyl-CoA [RHEA:54728]

Not placed at a step:
Other members. Genes: accC (FNT36_00880, A0A558C1L8)
